A KEGG organism pathway
Organism: Nitrospina watsonii (Prokaryotes > Bacteria > Nitrospinota > Nitrospina)
Projected from a reference pathway through KEGG orthologs, so not all of it need apply to this organism.

Genes:
- secD (NSPWAT_2020): Protein translocase subunit SecD [K03072]
- secF (NSPWAT_2019): Sec translocon accessory complex subunit SecF [K03074]
- secE (NSPWAT_2596): Protein translocase subunit SecE [K03073]
- secG (NSPWAT_1551): Protein-export membrane protein SecG [K03075]
- secY (NSPWAT_2564): Sec translocon subunit SecY [K03076]
- secA (NSPWAT_1692): protein translocation ATPase [K03070; EC 7.4.2.8]
- ftsY (NSPWAT_2105): Signal recognition particle receptor FtsY [K03110]
- ffh (NSPWAT_2189): signal recognition particle protein component [K03106; EC 3.6.5.4]

This pathway is Bacterial secretion system - Nitrospina watsonii.
KEGG pathway nwt03070
Class: Environmental Information Processing > Membrane transport
